# SETDB1
Organism: Homo sapiens
Evidence: text mining, prediction, high-throughput screens or automatic expansion of pathway diagrams; not curated as such by hand
Identifier: Q15047
Protein name: Histone-lysine N-methyltransferase SETDB1

Text-mined or predicted regulation:
- GPI (Glucose-6-phosphate isomerase) acts on SETDB1 [REACH; PMID 25841987]
- JARID2 (Protein Jumonji) induces transcription of SETDB1 [ExTRI; PMID 22110129]
- PAX3 (Paired box protein Pax-3) induces transcription of SETDB1 [ExTRI; PMID 17142323]
- SP1 (Transcription factor Sp1) induces transcription of SETDB1 [ExTRI; PMID 17142323]
- SP3 (Transcription factor Sp3) induces transcription of SETDB1 [ExTRI, GEREDB; PMID 17142323]
- SPI1 (Transcription factor PU.1) induces transcription of SETDB1 [ExTRI, PAZAR, DoRothEA confidence D; PMID 11959841]
- TP53 (Cellular tumor antigen p53) induces transcription of SETDB1 [ExTRI; PMID 24565839]
- Transcription factors without a cited paper, each regulates transcription of SETDB1: CTCF, EGR1, ETS1, FOXA1, GATA3, TFAP2C [PAZAR, DoRothEA confidence D]; ERG [RegNetwork, TRED, DoRothEA confidence D]; GLYR1 [ReMap, DoRothEA confidence D]
- Phosphorylation at Thr976 by GPI [REACH; PMID 25841987]